Organism: Kocuria subflava. Proteins placed by automatic annotation (unreviewed entries).

Sub-pathway: CoA from (R)-pantothenate
Step 1 of 5: pantothenate kinase (EC 2.7.1.33). Genes: coaA (GTW58_06340, A0A846TZ67)
  (R)-pantothenate + ATP = (R)-4'-phosphopantothenate + ADP + H(+) [RHEA:16373]
Step 3 of 5: phosphopantothenoylcysteine decarboxylase (EC 4.1.1.36); phosphopantothenate--cysteine ligase (CTP) (EC 6.3.2.5). Genes: coaBC (GTW58_01955, A0A846TP56)
  N-[(R)-4-phosphopantothenoyl]-L-cysteine + H(+) = (R)-4'-phosphopantetheine + CO2 [RHEA:16793]
  (R)-4'-phosphopantothenate + L-cysteine + CTP = N-[(R)-4-phosphopantothenoyl]-L-cysteine + CMP + diphosphate + H(+) [RHEA:19397]
Step 4 of 5: pantetheine-phosphate adenylyltransferase (EC 2.7.7.3). Genes: coaD (GTW58_04125, A0A846TL24)
  (R)-4'-phosphopantetheine + ATP + H(+) = 3'-dephospho-CoA + diphosphate [RHEA:19801]
Step 5 of 5: dephospho-CoA kinase (EC 2.7.1.24). Genes: coaE (GTW58_02285, A0A846TJZ9)
  3'-dephospho-CoA + ATP = ADP + CoA + H(+) [RHEA:18245]

Pathway: coenzyme A biosynthesis (cofactor biosynthesis) in Kocuria subflava.
